One subsystem of AGORA2 Fusobacterium russii ATCC 25533, a genome-scale metabolic model of Fusobacterium russii ATCC 25533, version 2.01: 6 reactions and 6 genes.

- H2O + O-Phospho-4-hydroxy-L-threonine => 4-Hydroxy-L-threonine + phosphate in the cytosol. 4-Hydroxy-L-threonine synthase (EC 4.2.3.1), encoded by g.31680.CDS.276. MetaNetX MNXR239.
- D-Erythrose 4-phosphate + H2O + NAD+ <=> 4-Phospho-D-erythronate + 2 H+ + NADH in the cytosol. Erythrose 4-phosphate dehydrogenase (EC 1.2.1.72), encoded by 1278306.3.634.peg. MetaNetX MNXR1822.
- 4-Phospho-D-erythronate + NAD+ <=> H+ + NADH + 2-Oxo-3-hydroxy-4-phosphobutanoate in the cytosol. Erythronate 4-phosphate (4per) dehydrogenase (EC 1.1.1.290), encoded by 1278306.3.1589_4.peg or 1278306.3.899_4.peg. MetaNetX MNXR4160.
- ATP + Pyridoxamine => ADP + H+ + Pyridoxamine 5-phosphate in the cytosol. Pyridoxamine Kinase (EC 2.7.1.35), encoded by g.31680.CDS.1642 or g.31680.CDS.228. Rhea 25107; KEGG R02493; MetaNetX MNXR103357.
- ATP + Pyridoxal => ADP + H+ + Pyridoxal 5-phosphate in the cytosol. Pyridoxal Kinase (EC 2.7.1.35), encoded by g.31680.CDS.228 or g.31680.CDS.1642. Rhea 10227; KEGG R00174; MetaNetX MNXR103361.
- ATP + Pyridoxine => ADP + H+ + Pyridoxine 5-phosphate in the cytosol. Pyridoxine Kinase (EC 2.7.1.35), encoded by g.31680.CDS.1642 or g.31680.CDS.228. Rhea 25111; KEGG R01909; MetaNetX MNXR103362.

Genes: g.31680.CDS.276, 1278306.3.634.peg, 1278306.3.1589_4.peg, 1278306.3.899_4.peg, g.31680.CDS.1642, g.31680.CDS.228

Subsystem: Vitamin B6 metabolism